7,8-dihydroneopterin triphosphate biosynthesis in Micrococcus terreus

Class: Cofactor biosynthesis. Proteins placed by automatic annotation (unreviewed entries).

Sub-pathway: 7,8-dihydroneopterin triphosphate from GTP
Step 1 of 1: GTP cyclohydrolase I (EC 3.5.4.16). Genes: folE (SAMN04487966_11093, A0A1I7MQU7)
  GTP + H2O = 7,8-dihydroneopterin 3'-triphosphate + formate + H(+) [RHEA:17473]
